Pathway: Biotin metabolism - Bacillus atrophaeus
KEGG pathway bae00780
Organism: Bacillus atrophaeus (Prokaryotes > Bacteria > Bacilli > Bacillus)
Genes are placed on KEGG's reference pathway by orthology. The organism may not use every step.
Class: Metabolism > Metabolism of cofactors and vitamins

[Biotin biosynthesis, pimeloyl-ACP/CoA => biotin (module M00123, complete in this genome)]
1. Pimeloyl-[acyl-carrier protein] => 8-Amino-7-oxononanoate. Pimeloyl-[acyl-carrier protein] + L-Alanine <=> 8-Amino-7-oxononanoate + Acyl-carrier protein + CO2 (R10124, EC 2.3.1.47). Catalysed by 8-amino-7-oxononanoate synthase: BATR1942_12900.
2. New starting compound: Pimeloyl-CoA => 8-Amino-7-oxononanoate. Pimeloyl-CoA + L-Alanine <=> 8-Amino-7-oxononanoate + CoA + CO2 (R03210, EC 2.3.1.47). Catalysed by 8-amino-7-oxononanoate synthase: BATR1942_12900.
3. 8-Amino-7-oxononanoate => 7,8-Diaminononanoate. Reaction R03231. No gene is listed for this step.
Alternative to step 3: 8-Amino-7-oxononanoate => 7,8-Diaminononanoate. L-Lysine + 8-Amino-7-oxononanoate <=> L-2-Aminoadipate 6-semialdehyde + 7,8-Diaminononanoate (R10699, EC 2.6.1.105). Catalysed by lysine---8-amino-7-oxononanoate aminotransferase: BATR1942_12905.
4. 7,8-Diaminononanoate => Dethiobiotin. ATP + 7,8-Diaminononanoate + CO2 <=> ADP + Orthophosphate + Dethiobiotin (R03182, EC 6.3.3.3). Catalysed by dethiobiotin synthetase: bioD (BATR1942_12895).
5. Dethiobiotin => Biotin. Dethiobiotin + Sulfur donor + 2 S-Adenosyl-L-methionine + 2 e- + 2 H+ <=> Biotin + 2 L-Methionine + 2 5'-Deoxyadenosine (R01078, EC 2.8.1.6). Catalysed by biotin synthase: BATR1942_12890.

[Pimeloyl-ACP biosynthesis, BioC-BioH pathway, malonyl-ACP => pimeloyl-ACP (module M00572, partly present)]
1. Malonyl-[acyl-carrier protein] => Malonyl-[acp] methyl ester. Reaction R09543. No gene is listed for this step.
2. Malonyl-[acp] methyl ester => 3-Ketoglutaryl-[acp] methyl ester. Malonyl-[acp] methyl ester + Malonyl-[acyl-carrier protein] <=> 3-Ketoglutaryl-[acp] methyl ester + CO2 + Acyl-carrier protein (R10115, EC 2.3.1.179). Catalysed by 3-oxoacyl-[acyl-carrier-protein] synthase II: BATR1942_03300, BATR1942_00925, BATR1942_00930.
3. 3-Ketoglutaryl-[acp] methyl ester => 3-Hydroxyglutaryl-[acp] methyl ester. 3-Ketoglutaryl-[acp] methyl ester + NADPH + H+ <=> 3-Hydroxyglutaryl-[acp] methyl ester + NADP+ (R10116, EC 1.1.1.100). Catalysed by 3-oxoacyl-[acyl-carrier protein] reductase: BATR1942_05750, fabG (BATR1942_06240), fabG (BATR1942_12440), BATR1942_00935.
4. 3-Hydroxyglutaryl-[acp] methyl ester => Enoylglutaryl-[acp] methyl ester. 3-Hydroxyglutaryl-[acp] methyl ester <=> Enoylglutaryl-[acp] methyl ester + H2O (R10117, EC 4.2.1.59). Catalysed by 3-hydroxyacyl-[acyl-carrier-protein] dehydratase: fabZ (BATR1942_16105), fabZ (BATR1942_00920).
5. Enoylglutaryl-[acp] methyl ester => Glutaryl-[acp] methyl ester. Enoylglutaryl-[acp] methyl ester + NADPH + H+ <=> Glutaryl-[acp] methyl ester + NADP+ (R10118, EC 1.3.1.10). Catalysed by enoyl-[acyl-carrier protein] reductase I: BATR1942_03505.
6. Glutaryl-[acp] methyl ester => 3-Ketopimeloyl-[acp] methyl ester. Glutaryl-[acp] methyl ester + Malonyl-[acyl-carrier protein] <=> 3-Ketopimeloyl-[acp] methyl ester + CO2 + Acyl-carrier protein (R10119, EC 2.3.1.179). Catalysed by 3-oxoacyl-[acyl-carrier-protein] synthase II: BATR1942_03300, BATR1942_00925, BATR1942_00930.
7. 3-Ketopimeloyl-[acp] methyl ester => 3-Hydroxypimeloyl-[acp] methyl ester. 3-Ketopimeloyl-[acp] methyl ester + NADPH + H+ <=> 3-Hydroxypimeloyl-[acp] methyl ester + NADP+ (R10120, EC 1.1.1.100). Catalysed by 3-oxoacyl-[acyl-carrier protein] reductase: BATR1942_05750, fabG, BATR1942_00935.
8. 3-Hydroxypimeloyl-[acp] methyl ester => Enoylpimeloyl-[acp] methyl ester. 3-Hydroxypimeloyl-[acp] methyl ester <=> Enoylpimeloyl-[acp] methyl ester + H2O (R10121, EC 4.2.1.59). Catalysed by 3-hydroxyacyl-[acyl-carrier-protein] dehydratase: fabZ.
9. Enoylpimeloyl-[acp] methyl ester => Pimeloyl-[acyl-carrier protein] methyl ester. Enoylpimeloyl-[acp] methyl ester + NADPH + H+ <=> Pimeloyl-[acyl-carrier protein] methyl ester + NADP+ (R10122, EC 1.3.1.10). Catalysed by enoyl-[acyl-carrier protein] reductase I: BATR1942_03505.
10. Pimeloyl-[acyl-carrier protein] methyl ester => Pimeloyl-[acyl-carrier protein]. Reaction R09725. No gene is listed for this step.

[Further reactions]
Pimelate => Pimeloyl-CoA. ATP + Pimelate + CoA <=> AMP + Diphosphate + Pimeloyl-CoA (R03209, EC 6.2.1.14). Catalysed by 6-carboxyhexanoate--CoA ligase: BATR1942_12910.
Long-chain acyl-[acyl-carrier protein] => Pimeloyl-[acyl-carrier protein]. Long-chain acyl-[acyl-carrier protein] + 2 Reduced flavodoxin + 3 Oxygen <=> Pimeloyl-[acyl-carrier protein] + n-Alkanal + 2 Oxidized flavodoxin + 3 H2O (R10123, EC 1.14.14.46). Catalysed by pimeloyl-[acyl-carrier protein] synthase: BATR1942_12885.
8-Amino-7-(carboxyamino)nonanoate => Dethiobiotin. 8-Amino-7-(carboxyamino)nonanoate + ATP <=> Dethiobiotin + ADP + Orthophosphate (R12934, EC 6.3.3.3). Catalysed by dethiobiotin synthetase: bioD.
Biotin => Biotinyl-5'-AMP. ATP + Biotin <=> Diphosphate + Biotinyl-5'-AMP (R01074, EC 6.3.4.15). Catalysed by BirA family transcriptional regulator, biotin operon repressor / biotin---[acetyl-CoA-carboxylase] ligase: BATR1942_09085.
Biotinyl-5'-AMP => Holo-[carboxylase]. Biotinyl-5'-AMP + Apo-[carboxylase] <=> AMP + Holo-[carboxylase] (R05145, EC 6.3.4.15). Catalysed by BirA family transcriptional regulator, biotin operon repressor / biotin---[acetyl-CoA-carboxylase] ligase: BATR1942_09085.

[Modules complete in this genome]
Biotin biosynthesis, pimeloyl-ACP/CoA => biotin (M00123)
Biotin biosynthesis, BioI pathway, long-chain-acyl-ACP => pimeloyl-ACP => biotin (M00573)
Biotin biosynthesis, BioW pathway, pimelate => pimeloyl-CoA => biotin (M00577)
